Organism: Pseudomonas mangrovi. Proteins placed by automatic annotation (unreviewed entries).

Sub-pathway: pyridoxine 5'-phosphate from D-erythrose 4-phosphate
Step 2 of 5: 4-phosphoerythronate dehydrogenase (EC 1.1.1.290). Genes: pdxB (DBO85_04880, A0A2T5PCQ7)
  4-phospho-D-erythronate + NAD(+) = (R)-3-hydroxy-2-oxo-4-phosphooxybutanoate + NADH + H(+) [RHEA:18829]
Step 3 of 5: phosphoserine transaminase (EC 2.6.1.52). Genes: serC (DBO85_12710, A0A2T5P639)
  4-(phosphooxy)-L-threonine + 2-oxoglutarate = (R)-3-hydroxy-2-oxo-4-phosphooxybutanoate + L-glutamate [RHEA:16573]
  O-phospho-L-serine + 2-oxoglutarate = 3-phosphooxypyruvate + L-glutamate [RHEA:14329]
Step 4 of 5: 4-hydroxythreonine-4-phosphate dehydrogenase (EC 1.1.1.262). Genes: pdxA (DBO85_06655, A0A2T5PB56)
  4-(phosphooxy)-L-threonine + NAD(+) = 3-amino-2-oxopropyl phosphate + CO2 + NADH [RHEA:32275]
Step 5 of 5: pyridoxine 5'-phosphate synthase (EC 2.6.99.2). Genes: pdxJ (DBO85_00285, A0A2T5PEG3)
  3-amino-2-oxopropyl phosphate + 1-deoxy-D-xylulose 5-phosphate = pyridoxine 5'-phosphate + phosphate + 2 H2O + H(+) [RHEA:15265]

Pathway: pyridoxine 5'-phosphate biosynthesis (cofactor biosynthesis) in Pseudomonas mangrovi.
